# Viral life cycle - HIV-1 - Pseudarthrobacter psychrotolerans
KEGG pathway psey03250
Organism: Pseudarthrobacter psychrotolerans (Prokaryotes > Bacteria > Actinomycetota > Pseudarthrobacter)
Derived from the reference map by orthology, which does not show that the pathway is active here.
Class: Genetic Information Processing > Information processing in viruses

Genes:
  GU243_15895: peptidylprolyl isomerase [K03767; EC 5.2.1.8]
